Chagas disease - Propithecus coquereli (Coquerel's sifaka)
KEGG pathway pcoq05142
Organism: Propithecus coquereli (Coquerel's sifaka) (Eukaryotes > Animals > Mammals > Primates)
Derived from the reference map by orthology, which does not show that the pathway is active here.
Class: Human Diseases > Infectious disease: parasitic

Interactions and regulation (reference wiring, genes placed by orthology):
Key: -> activation, -| inhibition, => induced expression, =| repressed expression, --- binding, -+- dissociation, ..> indirect effect, -/- lost interaction, ... state change.
TLR4 -> TICAM1 (indirect effect)
TICAM1 => IFNB1; CCL5; 105813535 [CCL2] (indirect effect)
IFNG -> IFNGR1/IFNGR2
IFNGR1/IFNGR2 -> NOS2 (indirect effect)
TNF -> TNFRSF1A
TNFRSF1A -> NOS2 (indirect effect)
the complex of TLR6 + TLR2 -> MYD88
MYD88 -> IRAK1/IRAK4
MYD88 -> NOS2 (indirect effect)
IRAK1/IRAK4 -> TRAF6
TRAF6 -> MAP2K4; IKBKG/CHUK/IKBKB (indirect effect)
TRAF6 -> MAPK1/MAPK3; MAPK14 group (MAPK14, MAPK13, MAPK12, MAPK11) (phosphorylation, indirect effect)
MAP2K4 -> MAPK10/MAPK9/105815999 [JNK] (phosphorylation)
MAPK10/MAPK9/105815999 [JNK] -> FOS/JUN (phosphorylation)
FOS/JUN => IFNB1; CCL5; 105813535 [CCL2]; TNF; IL12A/IL12B; IL6; CXCL8; 105813852 [CCL3]/105813862 [CCL3]
MAPK14 group -> FOS/JUN
MAPK14 group -> PPP2R1A group (PPP2R1A, PPP2R1B, PPP2R2D, PPP2R2B, PPP2R2C, PPP2CB, PPP2CA, 105825276 [PPP2R2]) (indirect effect)
PPP2R1A group -| IRAK1/IRAK4 (dephosphorylation)
MAPK1/MAPK3 -> FOS/JUN
IKBKG/CHUK/IKBKB phosphorylates NFKBIA
NFKBIA -+- NFKB1/RELA
NFKB1/RELA -> PPP2R1A group
NFKB1/RELA => IL1B
TLR9 -> MYD88
CALR/105806269 [CALR] -| C1QA/C1QB/C1QC
IL10 -| NOS2 (indirect effect)
TGFB1/TGFB2/TGFB3 -| NOS2 (indirect effect)
105822587 [ACE]/105825122 [ACE] -| KNG1
KNG1 -> BDKRB2
BDKRB2 -> GNAQ group (GNAQ, GNA11, GNA14, GNA15)
GNAQ group -> PLCB1 group (PLCB1, PLCB4, PLCB2, PLCB3) (indirect effect)
GNAI3 group (GNAI3, GNAI1, GNAI2, GNAO1) -> PLCB1 group (indirect effect)
GNAS/GNAL/105820083 [GNAS] -> ADCY1 (indirect effect)
PIK3R3 group (PIK3R3, PIK3R2, PIK3R1, PIK3CA, PIK3CD, PIK3CB) -> AKT3/AKT1/AKT2 via Phosphatidylinositol-3,4,5-trisphosphate
FASLG -> FAS
FAS -> FADD
FADD -> CASP8
FADD --- CFLAR
CFLAR -| CASP8
TNFRSF1A -> FADD (indirect effect)
the complex of TGFBR1 + TGFBR2 -> SMAD2 (phosphorylation)
SMAD2 => SERPINE1
FAS -> CASP8 (indirect effect)
CASP8 -> NFKBIA (indirect effect)
NFKB1/RELA => IL2
the complex of 105814175 [TRAV] + CD3D group (CD3D, CD3E, CD3G, CD247) -> CASP8 (indirect effect)

Genes:
PIK3CA (105806240): LOW QUALITY PROTEIN: phosphatidylinositol 4,5-bisphosphate 3-kinase catalytic subunit alpha isoform [K00922; EC 2.7.1.153]
PIK3CD (105824997): phosphatidylinositol 4,5-bisphosphate 3-kinase catalytic subunit delta isoform [K00922; EC 2.7.1.153]
PIK3CB (105826540): phosphatidylinositol 4,5-bisphosphate 3-kinase catalytic subunit beta isoform [K00922; EC 2.7.1.153]
105822587: LOW QUALITY PROTEIN: angiotensin-converting enzyme-like [K01283; EC 3.4.15.1]
105825122: angiotensin-converting enzyme isoform X1 [K01283; EC 3.4.15.1]
FADD (105827473): FAS-associated death domain protein [K02373]
NFKB1 (105819191): nuclear factor NF-kappa-B p105 subunit isoform X1 [K02580]
PIK3R3 (105814042): phosphatidylinositol 3-kinase regulatory subunit gamma [K02649]
PIK3R2 (105818191): phosphatidylinositol 3-kinase regulatory subunit beta [K02649]
PIK3R1 (105826612): phosphatidylinositol 3-kinase regulatory subunit alpha isoform X1 [K02649]
TNF (105817905): tumor necrosis factor isoform X1 [K03156]
TNFRSF1A (105805081): tumor necrosis factor receptor superfamily member 1A [K03158]
TRAF6 (105814571): LOW QUALITY PROTEIN: TNF receptor-associated factor 6 [K03175; EC 2.3.2.27]
PPP2R1A (105809563): serine/threonine-protein phosphatase 2A 65 kDa regulatory subunit A alpha isoform [K03456]
PPP2R1B (105822194): serine/threonine-protein phosphatase 2A 65 kDa regulatory subunit A beta isoform [K03456]
KNG1 (105807671): kininogen-1 isoform X1 [K03898]
BDKRB2 (105814963): B2 bradykinin receptor [K03916]
SERPINE1 (105826028): plasminogen activator inhibitor 1 [K03982]
C1QA (105815702): complement C1q subcomponent subunit A [K03986]
C1QB (105815704): complement C1q subcomponent subunit B [K03987]
C1QC (105815703): complement C1q subcomponent subunit C [K03988]
C3 (105811847): LOW QUALITY PROTEIN: complement C3 [K03990]
PPP2R2D (105821415): serine/threonine-protein phosphatase 2A 55 kDa regulatory subunit B delta isoform isoform X1 [K04354]
PPP2R2B (105821578): serine/threonine-protein phosphatase 2A 55 kDa regulatory subunit B beta isoform isoform X1 [K04354]
105825276: serine/threonine-protein phosphatase 2A 55 kDa regulatory subunit B alpha isoform [K04354]
PPP2R2C (105827094): protein phosphatase 2, regulatory subunit B, gamma isoform X1 [K04354]
MAPK1 (105810199): mitogen-activated protein kinase 1 [K04371; EC 2.7.11.24]
MAPK3 (105823104): mitogen-activated protein kinase 3 [K04371; EC 2.7.11.24]
FOS (105819831): proto-oncogene c-Fos [K04379]
PPP2CB (105813802): serine/threonine-protein phosphatase 2A catalytic subunit beta isoform [K04382; EC 3.1.3.16]
PPP2CA (105816012): serine/threonine-protein phosphatase 2A catalytic subunit alpha isoform [K04382; EC 3.1.3.16]
TGFBR2 (105810553): TGF-beta receptor type-2 isoform X1 [K04388; EC 2.7.11.30]
FASLG (105821114): tumor necrosis factor ligand superfamily member 6 isoform X1 [K04389]
FAS (105822691): tumor necrosis factor receptor superfamily member 6 [K04390]
CASP8 (105819477): caspase-8 [K04398; EC 3.4.22.61]
MAP2K4 (105818077): dual specificity mitogen-activated protein kinase kinase 4 isoform X1 [K04430; EC 2.7.12.2]
MAPK10 (105812700): mitogen-activated protein kinase 10 isoform X1 [K04440; EC 2.7.11.24]
105815999: mitogen-activated protein kinase 8 [K04440; EC 2.7.11.24]
MAPK9 (105823643): mitogen-activated protein kinase 9 isoform X1 [K04440; EC 2.7.11.24]
MAPK14 (105812191): mitogen-activated protein kinase 14 [K04441; EC 2.7.11.24]
MAPK13 (105812227): mitogen-activated protein kinase 13 [K04441; EC 2.7.11.24]
MAPK12 (105813949): mitogen-activated protein kinase 12 [K04441; EC 2.7.11.24]
MAPK11 (105813961): mitogen-activated protein kinase 11 isoform X1 [K04441; EC 2.7.11.24]
JUN (105806347): transcription factor AP-1 [K04448]
AKT3 (105810397): RAC-gamma serine/threonine-protein kinase isoform X1 [K04456; EC 2.7.11.1]
AKT1 (105812606): RAC-alpha serine/threonine-protein kinase [K04456; EC 2.7.11.1]
AKT2 (105820591): RAC-beta serine/threonine-protein kinase [K04456; EC 2.7.11.1]
CHUK (105824261): inhibitor of nuclear factor kappa-B kinase subunit alpha [K04467; EC 2.7.11.10]
SMAD2 (105808878): mothers against decapentaplegic homolog 2 [K04500]
IL1B (105820326): interleukin-1 beta [K04519]
GNAO1 (105820872): guanine nucleotide-binding protein G(o) subunit alpha isoform X1 [K04534]
GNAI3 (105813715): guanine nucleotide-binding protein G(k) subunit alpha [K04630]
GNAI1 (105815218): guanine nucleotide-binding protein G(i) subunit alpha-1 isoform X1 [K04630]
GNAI2 (105821123): guanine nucleotide-binding protein G(i) subunit alpha-2 isoform X1 [K04630]
105820083: neuroendocrine secretory protein 55-like [K04632]
GNAS (105820084): guanine nucleotide-binding protein G(s) subunit alpha isoforms XLas isoform X1 [K04632]
GNAL (105814872): guanine nucleotide-binding protein G(olf) subunit alpha isoform X1 [K04633]
GNAQ (105815495): guanine nucleotide-binding protein G(q) subunit alpha [K04634]
GNA11 (105811873): guanine nucleotide-binding protein subunit alpha-11 [K04635]
GNA14 (105815491): guanine nucleotide-binding protein subunit alpha-14 [K04636]
GNA15 (105811879): guanine nucleotide-binding protein subunit alpha-15 [K04637]
TGFBR1 (105805373): TGF-beta receptor type-1 [K04674; EC 2.7.11.30]
IFNG (105808396): interferon gamma [K04687]
CFLAR (105819401): CASP8 and FADD-like apoptosis regulator [K04724]
MYD88 (105805211): myeloid differentiation primary response protein MyD88 [K04729]
IRAK1 (105824543): interleukin-1 receptor-associated kinase 1 [K04730; EC 2.7.11.1]
IRAK4 (105805561): interleukin-1 receptor-associated kinase 4 [K04733; EC 2.7.11.1]
NFKBIA (105821530): NF-kappa-B inhibitor alpha [K04734]
RELA (105827383): transcription factor p65 isoform X1 [K04735]
IFNGR1 (105827142): interferon gamma receptor 1 [K05132]
IFNGR2 (105820775): interferon gamma receptor 2 [K05133]
IL6 (105822445): interleukin-6 [K05405]
IL12A (105809128): interleukin-12 subunit alpha [K05406]
105813852: C-C motif chemokine 3 [K05408]
105813862: C-C motif chemokine 3 [K05408]
IFNB1 (105827006): interferon beta [K05415]
IL12B (105810764): interleukin-12 subunit beta [K05425]
IL2 (105815260): interleukin-2 [K05429]
IL10 (105805858): interleukin-10 [K05443]
TICAM1 (105811926): TIR domain-containing adapter molecule 1 [K05842]
PLCB1 (105806167): LOW QUALITY PROTEIN: 1-phosphatidylinositol 4,5-bisphosphate phosphodiesterase beta-1 [K05858; EC 3.1.4.11]
PLCB4 (105806182): 1-phosphatidylinositol 4,5-bisphosphate phosphodiesterase beta-4 isoform X1 [K05858; EC 3.1.4.11]
PLCB2 (105814456): 1-phosphatidylinositol 4,5-bisphosphate phosphodiesterase beta-2 [K05858; EC 3.1.4.11]
PLCB3 (105827297): 1-phosphatidylinositol 4,5-bisphosphate phosphodiesterase beta-3 isoform X1 [K05858; EC 3.1.4.11]
CD3D (105819245): T-cell surface glycoprotein CD3 delta chain isoform X1 [K06450]
CD3E (105819243): T-cell surface glycoprotein CD3 epsilon chain [K06451]
CD3G (105819211): T-cell surface glycoprotein CD3 gamma chain [K06452]
CD247 (105821153): T-cell surface glycoprotein CD3 zeta chain [K06453]
IKBKB (105819687): inhibitor of nuclear factor kappa-B kinase subunit beta isoform X1 [K07209; EC 2.7.11.10]
IKBKG (105824538): NF-kappa-B essential modulator isoform X1 [K07210]
ADCY1 (105812499): adenylate cyclase type 1 [K08041; EC 4.6.1.1]
105806269: calreticulin [K08057]
CALR (105807890): calreticulin [K08057]
CXCL8 (105822820): interleukin-8 [K10030]
TLR2 (105811134): toll-like receptor 2 [K10159]
TLR4 (105826455): toll-like receptor 4 [K10160]
TLR9 (105825617): toll-like receptor 9 [K10161]
TLR6 (105810492): toll-like receptor 6 [K10169]
105814175: T cell receptor alpha chain V region [K10784]
CCL5 (105813849): C-C motif chemokine 5 [K12499]
NOS2 (105813504): nitric oxide synthase, inducible [K13241; EC 1.14.13.39]
TGFB1 (105820566): transforming growth factor beta-1 isoform X1 [K13375]
TGFB2 (105826908): transforming growth factor beta-2 isoform X1 [K13376]
TGFB3 (105819930): transforming growth factor beta-3 isoform X1 [K13377]
105813535: C-C motif chemokine 2 [K14624]
